Pathway: Histidine metabolism - Methylorubrum extorquens DM4
KEGG pathway mdi00340
Organism: Methylorubrum extorquens DM4 (Prokaryotes > Bacteria > Alphaproteobacteria > Methylorubrum)
Genes are placed on KEGG's reference pathway by orthology. The organism may not use every step.
Class: Metabolism > Amino acid metabolism

## Histidine biosynthesis, PRPP => histidine (module M00026, complete in this genome)
(1) 5-Phospho-alpha-D-ribose 1-diphosphate <=> 1-(5-Phospho-D-ribosyl)-ATP. 1-(5-Phospho-D-ribosyl)-ATP + Diphosphate <=> ATP + 5-Phospho-alpha-D-ribose 1-diphosphate (R01071, EC 2.4.2.17). Catalysed by ATP phosphoribosyltransferase: hisG (METDI2159); ATP phosphoribosyltransferase regulatory subunit: METDI2160.
(2) 1-(5-Phospho-D-ribosyl)-ATP => Phosphoribosyl-AMP. 1-(5-Phospho-D-ribosyl)-ATP + H2O <=> Phosphoribosyl-AMP + Diphosphate (R04035, EC 3.6.1.31). Catalysed by phosphoribosyl-ATP pyrophosphohydrolase: hisE (METDI3283).
(3) Phosphoribosyl-AMP => 5-(5-Phospho-D-ribosylaminoformimino)-1-(5-phosphoribosyl)-imidazole-4-carboxamide. Phosphoribosyl-AMP + H2O <=> 5-(5-Phospho-D-ribosylaminoformimino)-1-(5-phosphoribosyl)-imidazole-4-carboxamide (R04037, EC 3.5.4.19). Catalysed by phosphoribosyl-AMP cyclohydrolase: hisI (METDI3045).
(4) 5-(5-Phospho-D-ribosylaminoformimino)-1-(5-phosphoribosyl)-imidazole-4-carboxamide <=> N-(5'-Phospho-D-1'-ribulosylformimino)-5-amino-1-(5''-phospho-D-ribosyl)-4-imidazolecarboxamide (R04640, EC 5.3.1.16). Catalysed by phosphoribosylformimino-5-aminoimidazole carboxamide ribotide isomerase: METDI2519, hisA (METDI3281).
(5) N-(5'-Phospho-D-1'-ribulosylformimino)-5-amino-1-(5''-phospho-D-ribosyl)-4-imidazolecarboxamide => D-erythro-1-(Imidazol-4-yl)glycerol 3-phosphate. N-(5'-Phospho-D-1'-ribulosylformimino)-5-amino-1-(5''-phospho-D-ribosyl)-4-imidazolecarboxamide + L-Glutamine <=> D-erythro-1-(Imidazol-4-yl)glycerol 3-phosphate + 1-(5'-Phosphoribosyl)-5-amino-4-imidazolecarboxamide + L-Glutamate (R04558, EC 4.3.2.10). Catalysed by imidazole glycerol-phosphate synthase subunit HisF: hisF (METDI3282); imidazole glycerol-phosphate synthase subunit HisH: hisH (METDI3280).
(6) D-erythro-1-(Imidazol-4-yl)glycerol 3-phosphate => 3-(Imidazol-4-yl)-2-oxopropyl phosphate. D-erythro-1-(Imidazol-4-yl)glycerol 3-phosphate <=> 3-(Imidazol-4-yl)-2-oxopropyl phosphate + H2O (R03457, EC 4.2.1.19). Catalysed by imidazoleglycerol-phosphate dehydratase: hisB (METDI3278).
(7) 3-(Imidazol-4-yl)-2-oxopropyl phosphate <=> L-Histidinol phosphate. L-Histidinol phosphate + 2-Oxoglutarate <=> 3-(Imidazol-4-yl)-2-oxopropyl phosphate + L-Glutamate (R03243, EC 2.6.1.9). Catalysed by histidinol-phosphate aminotransferase: hisC (METDI2258).
(8) L-Histidinol phosphate => L-Histidinol. L-Histidinol phosphate + H2O <=> L-Histidinol + Orthophosphate (R03013, EC 3.1.3.15). Catalysed by histidinol-phosphatase: METDI4713, METDI5609.
(9) L-Histidinol => L-Histidinal. L-Histidinol + NAD+ <=> L-Histidinal + NADH + H+ (R03012, EC 1.1.1.23). Catalysed by histidinol dehydrogenase: hisD (METDI2749).
(10) L-Histidinal => L-Histidine. L-Histidinal + H2O + NAD+ <=> L-Histidine + NADH + H+ (R01163, EC 1.1.1.23). Catalysed by histidinol dehydrogenase: hisD.

## Further reactions
  L-Glutamate + L-Cysteine => gamma-L-Glutamyl-L-cysteine. ATP + L-Glutamate + L-Cysteine <=> ADP + Orthophosphate + gamma-L-Glutamyl-L-cysteine (R00894, EC 6.3.2.2). Catalysed by glutamate---cysteine ligase: gshA (METDI1043).
  L-Histidine => Hercynine. L-Histidine + 3 S-Adenosyl-L-methionine + H+ <=> Hercynine + 3 S-Adenosyl-L-homocysteine (R01169, EC 2.1.1.44). Catalysed by L-histidine Nalpha-methyltransferase: METDI3190, METDI4007.
  N-Methylhistamine => Methylimidazole acetaldehyde. N-Methylhistamine + H2O + Oxygen <=> Methylimidazole acetaldehyde + Ammonia + Hydrogen peroxide (R04674, EC 1.4.3.4). Catalysed by monoamine oxidase: METDI5413.

## Compounds on the reference map, across all species
L-Glutamate; 2-Oxoglutarate; L-Aspartate; 5-Phospho-alpha-D-ribose 1-diphosphate; L-Histidine; Carnosine; Histamine; N-Formimino-L-glutamate; Urocanate; L-Histidinol; N-Formyl-L-aspartate; N-Formyl-L-glutamate; L-Histidinol phosphate; N(pi)-Methyl-L-histidine; beta-Alanyl-N(pi)-methyl-L-histidine; 3-(Imidazol-4-yl)-2-oxopropyl phosphate; L-Histidinal; 1-(5-Phospho-D-ribosyl)-ATP; Phosphoribosyl-AMP; Imidazole-4-acetate; Imidazol-5-yl-pyruvate; N-Formimino-L-aspartate; 4-Imidazolone-5-propanoate; 1-(5-Phosphoribosyl)imidazole-4-acetate; D-erythro-1-(Imidazol-4-yl)glycerol 3-phosphate; 1-(5'-Phosphoribosyl)-5-amino-4-imidazolecarboxamide; 5-(5-Phospho-D-ribosylaminoformimino)-1-(5-phosphoribosyl)-imidazole-4-carboxamide; N-(5'-Phospho-D-1'-ribulosylformimino)-5-amino-1-(5''-phospho-D-ribosyl)-4-imidazolecarboxamide; N-Methylhistamine; Imidazole-4-acetaldehyde; (1-Ribosylimidazole)-4-acetate; 4-Imidazolone-5-acetate; 4-(beta-Acetylaminoethyl)imidazole; Hydantoin-5-propionate; Imidazole lactate; Ergothioneine; Thiourocanic acid; 4-Oxoglutaramate; Hercynine; Methylimidazole acetaldehyde; Methylimidazoleacetic acid; N-Carbamyl-L-glutamate; Isoglutamine; Formylisoglutamine; Dihydrourocanate; S-(Hercyn-2-yl)-L-cysteine S-oxide; gamma-L-Glutamyl-S-(hercyn-2-yl)-L-cysteine S-oxide

## Modules complete in this genome
  Histidine biosynthesis, PRPP => histidine (M00026)

## Related pathways
  Pentose phosphate pathway; Purine metabolism; Alanine, aspartate and glutamate metabolism
